Pyridoxine 5'-phosphate biosynthesis in Cettia cetti

Class: Cofactor biosynthesis. Proteins placed by automatic annotation (unreviewed entries).

Sub-pathway: pyridoxine 5'-phosphate from D-erythrose 4-phosphate
Step 3 of 5: phosphoserine transaminase (EC 2.6.1.52). Genes: Psat1 (CETCET_R06876, A0A7L3R3S6)
  O-phospho-L-serine + 2-oxoglutarate = 3-phosphooxypyruvate + L-glutamate [RHEA:14329]
